Organism: Glycine max
Source: MapMan bin assignment (PLAZA 5.0)

Genes assigned to this bin (3):
- LOC100500355 (30S ribosomal protein S13)
- RSP13 (ribosomal protein S13)
- LOC100499902 (30S ribosomal protein S13, chloroplastic)

MapMan bin: Protein biosynthesis > organelle machinery > plastidial ribosome > small ribosomal subunit proteome > component psRPS13 or mtRPS13
Identifier: 17.7.2.2.13
Parent bin: Protein biosynthesis > organelle machinery > plastidial ribosome > small ribosomal subunit proteome
